Lipid metabolism > glycerolipid biosynthesis > diacylglycerol > phosphatidate phosphatase (LPP-beta)
Fragaria vesca, MapMan bin assignment (PLAZA 5.0)

Identifier: 5.2.2.2
Parent bin: Lipid metabolism > glycerolipid biosynthesis > diacylglycerol

Genes assigned to this bin (1):
- FvH4_5g00170
